LPS core biosynthesis in Aliarcobacter vitoriensis

Class: Bacterial outer membrane biogenesis. Proteins placed by automatic annotation (unreviewed entries).

Member: lipid IVA 3-deoxy-D-manno-octulosonic acid transferase (EC 2.4.99.12). Genes: CRU91_02020 (A0A366MTZ8)
  lipid IVA (E. coli) + CMP-3-deoxy-beta-D-manno-octulosonate = alpha-Kdo-(2->6)-lipid IVA (E. coli) + CMP + H(+) [RHEA:28066]
